Protein lipoylation via endogenous pathway in Sulfitobacter donghicola DSW-25 = KCTC 12864 = JCM 14565

Class: Protein modification. Proteins placed by automatic annotation (unreviewed entries).

Sub-pathway: protein N(6)-(lipoyl)lysine from octanoyl-[acyl-carrier-protein]
Step 1 of 2: lipoyl(octanoyl) transferase (EC 2.3.1.181). Genes: lipB (DSW25_07540, A0A073IXG1)
  octanoyl-[ACP] + L-lysyl-[protein] = N(6)-octanoyl-L-lysyl-[protein] + holo-[ACP] + H(+) [RHEA:17665]
Step 2 of 2: lipoyl synthase (EC 2.8.1.8). Genes: lipA (DSW25_14995, A0A073IDF9)
  [[Fe-S] cluster scaffold protein carrying a second [4Fe-4S](2+) cluster] + N(6)-octanoyl-L-lysyl-[protein] + 2 oxidized [2Fe-2S]-[ferredoxin] + 2 S-adenosyl-L-methionine + 4 H(+) = [[Fe-S] cluster scaffold protein] + N(6)-[(R)-dihydrolipoyl]-L-lysyl-[protein] + 4 Fe(3+) + 2 hydrogen sulfide + 2 5'-deoxyadenosine + 2 L-methionine + 2 reduced [2Fe-2S]-[ferredoxin] [RHEA:16585]
